Arginine biosynthesis - Gibbsiella quercinecans
KEGG pathway gqu00220
Organism: Gibbsiella quercinecans (Prokaryotes > Bacteria > Enterobacteria > Gibbsiella)
Genes are placed on KEGG's reference pathway by orthology. The organism may not use every step.
Class: Metabolism > Amino acid metabolism

Ornithine biosynthesis, glutamate => ornithine (module M00028, complete in this genome)
1. L-Glutamate => N-Acetyl-L-glutamate. Acetyl-CoA + L-Glutamate <=> CoA + N-Acetyl-L-glutamate (R00259, EC 2.3.1.1). Catalysed by amino-acid N-acetyltransferase: AWC35_16640.
2. N-Acetyl-L-glutamate => N-Acetyl-L-glutamate 5-phosphate. ATP + N-Acetyl-L-glutamate <=> ADP + N-Acetyl-L-glutamate 5-phosphate (R02649, EC 2.7.2.8). Catalysed by acetylglutamate kinase: AWC35_12225.
3. N-Acetyl-L-glutamate 5-phosphate => N-Acetyl-L-glutamate 5-semialdehyde. N-Acetyl-L-glutamate 5-semialdehyde + Orthophosphate + NADP+ <=> N-Acetyl-L-glutamate 5-phosphate + NADPH + H+ (R03443, EC 1.2.1.38). Catalysed by N-acetyl-gamma-glutamyl-phosphate reductase: AWC35_12220.
4. N-Acetyl-L-glutamate 5-semialdehyde => N-Acetylornithine. N-Acetylornithine + 2-Oxoglutarate <=> N-Acetyl-L-glutamate 5-semialdehyde + L-Glutamate (R02283, EC 2.6.1.11). Catalysed by acetylornithine/N-succinyldiaminopimelate aminotransferase: argD (AWC35_12925).
5. N-Acetylornithine => L-Ornithine. N-Acetylornithine + H2O <=> Acetate + L-Ornithine (R00669, EC 3.5.1.16). Catalysed by acetylornithine deacetylase: AWC35_11005, AWC35_12215.

Arginine biosynthesis, ornithine => arginine (module M00844, complete in this genome)
1. Carbamoyl phosphate + L-Ornithine => L-Citrulline. Carbamoyl phosphate + L-Ornithine <=> Orthophosphate + L-Citrulline (R01398, EC 2.1.3.3). Catalysed by ornithine carbamoyltransferase: AWC35_14075.
2. L-Citrulline + L-Aspartate => N-(L-Arginino)succinate. ATP + L-Citrulline + L-Aspartate <=> AMP + Diphosphate + N-(L-Arginino)succinate (R01954, EC 6.3.4.5). Catalysed by argininosuccinate synthase: AWC35_12230.
3. N-(L-Arginino)succinate => L-Arginine + Fumarate. N-(L-Arginino)succinate <=> Fumarate + L-Arginine (R01086, EC 4.3.2.1). Catalysed by argininosuccinate lyase: AWC35_07035, AWC35_12235.

Ornithine-ammonia cycle (module M00978, partly present)
1. Ammonia => L-Glutamine. ATP + L-Glutamate + Ammonia <=> ADP + Orthophosphate + L-Glutamine (R00253, EC 6.3.1.2). Catalysed by glutamine synthetase: glnA (AWC35_11660), AWC35_21105.
2. L-Glutamine => Carbamoyl phosphate. 2 ATP + L-Glutamine + HCO3- + H2O <=> 2 ADP + Orthophosphate + L-Glutamate + Carbamoyl phosphate (R00575, EC 6.3.5.5). Catalysed by carbamoyl-phosphate synthase large subunit: carB (AWC35_08745); carbamoyl-phosphate synthase small subunit: AWC35_08750.
3. Carbamoyl phosphate => L-Citrulline. Reaction R01398 (AWC35_14075), as in step 1 of module M00844.
4. L-Citrulline => N-(L-Arginino)succinate. Reaction R01954 (AWC35_12230), as in step 2 of module M00844.
5. N-(L-Arginino)succinate => L-Arginine. Reaction R01086 (AWC35_07035, AWC35_12235), as in step 3 of module M00844.
6. L-Arginine => CO2 + Ammonia. Reaction R13308. No gene is listed for this step.

Further reactions
- N-Acetyl-L-citrulline => L-Citrulline. N-Acetyl-L-citrulline + H2O <=> Acetate + L-Citrulline (R09107, EC 3.5.1.16). Catalysed by acetylornithine deacetylase: AWC35_11005, AWC35_12215.
- L-Arginine => L-Ornithine + Urea. L-Arginine + H2O <=> L-Ornithine + Urea (R00551, EC 3.5.3.1). Catalysed by arginase: AWC35_11375, AWC35_24195.
- L-Glutamine => Ammonia. L-Glutamine + H2O <=> L-Glutamate + Ammonia (R00256, EC 3.5.1.2, 6.3.5.5). Catalysed by glutaminase: AWC35_15770; carbamoyl-phosphate synthase large subunit: carB; carbamoyl-phosphate synthase small subunit: AWC35_08750.
- Urea <=> Urea-1-carboxylate. ATP + Urea + HCO3- <=> ADP + Orthophosphate + Urea-1-carboxylate (R00774, EC 6.3.4.6). Catalysed by urea/guanidine carboxylase: AWC35_11215.
- Urea-1-carboxylate => CO2. Urea-1-carboxylate + H2O <=> 2 CO2 + 2 Ammonia (R00005, EC 3.5.1.54). Catalysed by allophanate hydrolase: AWC35_04820.
- Urea => Ammonia + HCO3-. Urea + 2 H2O <=> HCO3- + 2 Ammonia (R13420, EC 3.5.1.5). Catalysed by urease subunit alpha: ureC (AWC35_21690); urease subunit beta: ureB (AWC35_21685); urease subunit gamma: ureA (AWC35_21680).
- 2-Oxoglutarate => L-Glutamate. L-Alanine + 2-Oxoglutarate <=> Pyruvate + L-Glutamate (R00258, EC 2.6.1.2). Catalysed by alanine-synthesizing transaminase: AWC35_19735.
- 2-Oxoglutarate => L-Glutamate. L-Aspartate + 2-Oxoglutarate <=> Oxaloacetate + L-Glutamate (R00355, EC 2.6.1.1). Catalysed by aspartate aminotransferase: AWC35_17885, AWC35_23695, AWC35_23905; aspartate aminotransferase: AWC35_20290.

Modules complete in this genome
- Ornithine biosynthesis, glutamate => ornithine (M00028)
- Arginine biosynthesis, ornithine => arginine (M00844)
